Organism: Morus notabilis. Proteins placed by automatic annotation (unreviewed entries).

Other members. Genes: L484_018245 (W9QFV1), L484_027254 (W9QJV8), L484_026579 (W9SCH1)

Pathway: L-cysteine biosynthesis (amino-acid biosynthesis) in Morus notabilis.
